A KEGG organism pathway
Organism: Butyrivibrio proteoclasticus (Prokaryotes > Bacteria > Clostridia > Butyrivibrio)
Projected from a reference pathway through KEGG orthologs, so not all of it need apply to this organism.

## Reactions
- CDP-choline + (FucNAc4N)1 (GalNAc)2 (Glc)1 (Rib-ol)1 (P)1 (PP-Und)1 => (Cho)1 (FucNAc4N)1 (GalNAc)2 (Glc)1 (Rib-ol)1 (P)2 (PP-Und)1. CDP-choline + G13199 <=> CMP + G13200 (R12821, EC 2.7.8.-). Catalysed by lipopolysaccharide cholinephosphotransferase: bpr_I0509, bpr_I0535.
- N-Acetyl-alpha-D-glucosaminyl-diphospho-ditrans,octacis-undecaprenol + UDP-N-acetyl-D-mannosamine => N-Acetyl-beta-D-mannosaminyl-(1->4)-N-acetyl-alpha-D-glucosaminyl-diphospho-ditrans,octacis-undecaprenol. UDP-N-acetyl-D-mannosamine + N-Acetyl-alpha-D-glucosaminyl-diphospho-ditrans,octacis-undecaprenol <=> N-Acetyl-beta-D-mannosaminyl-(1->4)-N-acetyl-alpha-D-glucosaminyl-diphospho-ditrans,octacis-undecaprenol + UDP (R06129, EC 2.4.1.187). Catalysed by N-acetylglucosaminyldiphosphoundecaprenol N-acetyl-beta-D-mannosaminyltransferase: bpr_I0514.
- UDP-D-glucose + 1,2-Diacyl-sn-glycerol => alpha-Glc-DAG. UDP-D-glucose + 1,2-Diacyl-sn-glycerol <=> UDP + alpha-Glc-DAG (R12902, EC 2.4.1.337). Catalysed by 1,2-diacylglycerol 3-alpha-glucosyltransferase: bpr_I0134.

## Other genes on the map
- bpr_I2394: cell envelope-related transcriptional attenuator [K01005; EC 2.7.8.-]
- bpr_I0807: cell envelope-related transcriptional attenuator [K01005; EC 2.7.8.-]
- bpr_I0558: cell envelope-related transcriptional attenuator [K01005; EC 2.7.8.-]

## Compounds on the reference map, across all species
UDP-N-acetyl-alpha-D-glucosamine; Choline; D-Alanine; CDP-choline; Phosphatidylglycerol; CDP-glycerol; Choline phosphate; 1,2-Diacyl-sn-glycerol; CDP-ribitol; di-trans,poly-cis-Undecaprenyl diphosphate; UDP-2-acetamido-4-dehydro-2,6-dideoxyglucose; di-trans,poly-cis-Undecaprenyl phosphate; N-Acetyl-beta-D-mannosaminyl-(1->4)-N-acetyl-alpha-D-glucosaminyl-diphospho-ditrans,octacis-undecaprenol; UDP-D-glucose; UDP-D-galactose; UDP-N-acetyl-D-glucosamine; UDP-N-acetyl-D-galactosamine; UDP-N-acetyl-D-mannosamine; beta-GlcNAc-P-undecaprenol; N-Acetyl-alpha-D-glucosaminyl-diphospho-ditrans,octacis-undecaprenol; 4-O-[(2R)-1-Glycerophospho]-N-acetyl-beta-D-mannosaminyl-(1->4)-N-acetyl-alpha-D-glucosaminyl-diphospho-ditrans,octacis-undecaprenol; PolyGroP-WTA; alpha-Glycosylated WTA; Und-PP-GlcNAc-ManNAc-GroP-RboP; PolyRboP-WTA; beta-Glycosylated WTA; (Ala)1 (Glc)1 (GlcNAc)1 (Gro)1 (ManNAc)1 (Rib-ol)2 (*)1 (P)3 (PP-Und)1; (GlcNAc)1 (Gro)2 (ManNAc)1 (P)2 (PP-Und)1; (GlcNAc)1 (Gro)2 (ManNAc)1 (Rib-ol)1 (*)1 (P)3 (PP-Und)1; alpha-O-GlcNAcylated WTA; (Ala)1 (GlcNAc)2 (Gro)2 (ManNAc)1 (Rib-ol)1 (*)1 (P)3 (PP-Und)1; beta-O-GlcNAcylated WTA; (Ala)1 (GlcNAc)2 (Gro)2 (ManNAc)1 (Rib-ol)1 (*)1 (P)3 (PP-Und)1; (GlcNAc)2 (Gro)2 (ManNAc)1 (Rib-ol)1 (*)1 (P)3 (PP-Und)1; (Ala)1 (GlcNAc)2 (Gro)2 (ManNAc)1 (Rib-ol)1 (*)1 (P)3 (PP-Und)1; (Ala)1 (Glc)1 (GlcNAc)1 (Gro)2 (ManNAc)1 (*)1 (P)2 (PP-Und)1; beta-Glc-DAG; Glc2-DAG; GroP-Glc2DAG; Polyglycerolphosphate lipoteichoic acid; (DAG)1 (Glc)2 (GlcNAc)1 (Gro)2 (*)1 (P)2; (Ala)1 (DAG)1 (Glc)2 (GlcNAc)1 (Gro)2 (*)1 (P)2; alpha-Glc-DAG; GalGlc-DAG; GroP-Gal-Glc-DAG; Polyglycerolphosphate lipoteichoic acid; Und-P-Gal; (DAG)1 (Gal)2 (Glc)1 (Gro)2 (*)1 (P)2; (Ala)1 (DAG)1 (Gal)2 (Glc)1 (Gro)2 (*)1 (P)2; UDP-AATGal; (FucNAc4N)1 (PP-Und)1; (FucNAc4N)1 (Glc)1 (PP-Und)1; (FucNAc4N)1 (Glc)1 (Rib-ol)1 (P)1 (PP-Und)1; (FucNAc4N)1 (GalNAc)1 (Glc)1 (Rib-ol)1 (P)1 (PP-Und)1; (FucNAc4N)1 (GalNAc)2 (Glc)1 (Rib-ol)1 (P)1 (PP-Und)1; (Cho)1 (FucNAc4N)1 (GalNAc)2 (Glc)1 (Rib-ol)1 (P)2 (PP-Und)1; (Cho)2 (FucNAc4N)1 (GalNAc)2 (Glc)1 (Rib-ol)1 (P)3 (PP-Und)1; (Cho)4 (FucNAc4N)2 (GalNAc)4 (Glc)2 (Rib-ol)2 (*)1 (P)6 (PP-Und)1; (Cho)4 (DAG)1 (FucNAc4N)2 (GalNAc)4 (Glc)3 (Rib-ol)2 (*)1 (P)6

The pathway described above: Teichoic acid biosynthesis - Butyrivibrio proteoclasticus
KEGG pathway bpb00552
Class: Metabolism > Glycan biosynthesis and metabolism

Teichoic acids (TAs) are a class of cell surface glycopolymers found in the cell wall of Gram-positive bacteria. They are anionic polymers consisting of glycerol phosphate (GroP) or ribitol phosphate (RboP) repeat units linked by phosphodiester bonds. There are two types of teichoic acids: wall teichoic acid (WTA), which is attached to peptidoglycan by a disaccharide linkage unit, and lipoteichoic acid (LTA), which is attached to the plasma membrane by the Glc-DAG anchor. The repat units of both WTA and LTA may further be modified by glycosyl residues and/or D-alanine esters, generating structural variations.

## Related pathways
- Glycerolipid metabolism; Terpenoid backbone biosynthesis
